Organism: Zea mays Il14H
Source: MaizeGDB_E2P2_Il14H E2P2 pathway table (computationally predicted pathway/genome database)

Reactions in order:
1. 1,2-dipalmitoyl-phosphatidylcholine + H2O => 1-16:0-2-lysophosphatidylcholine + palmitate + H+ (EC 3.1.1.4)
   enzyme: phospholipase A2, encoded by Zm00028ab011110, Zm00028ab011540, Zm00028ab019210, Zm00028ab025400, Zm00028ab032240, Zm00028ab038920, Zm00028ab038930, Zm00028ab038940, Zm00028ab051580, Zm00028ab051590, Zm00028ab055180, Zm00028ab060460, Zm00028ab098240, Zm00028ab098310, Zm00028ab102960, Zm00028ab112910, Zm00028ab117320, Zm00028ab117370, Zm00028ab122820, Zm00028ab139150, Zm00028ab149780, Zm00028ab171660, Zm00028ab191670, Zm00028ab196200, Zm00028ab203320, Zm00028ab222690, Zm00028ab225010, Zm00028ab230970, Zm00028ab296980, Zm00028ab322290, Zm00028ab376930, Zm00028ab383780
   follows step 2
2. 1-16:0-2-lysophosphatidylcholine + palmitoyl-CoA <=> 1,2-dipalmitoyl-phosphatidylcholine + coenzyme A (EC 2.3.1.23)
   enzyme: 1-acylglycerophosphocholine O-acyltransferase, encoded by Zm00028ab257670, Zm00028ab373430, Zm00028ab445560
   follows step 3
3. a phosphatidylcholine + a 1,2-diacyl-sn-glycerol => a triacyl-sn-glycerol + a 2-lysophosphatidylcholine (EC 2.3.1.158)
   enzyme: phospholipid:diacylglycerol acyltransferase, encoded by Zm00028ab091150, Zm00028ab102330, Zm00028ab151240, Zm00028ab154640, Zm00028ab194940, Zm00028ab266060, Zm00028ab316760, Zm00028ab322720, Zm00028ab340320

Genes (44): Zm00028ab011110, Zm00028ab011540, Zm00028ab019210, Zm00028ab025400, Zm00028ab032240, Zm00028ab038920, Zm00028ab038930, Zm00028ab038940, Zm00028ab051580, Zm00028ab051590, Zm00028ab055180, Zm00028ab060460, Zm00028ab098240, Zm00028ab098310, Zm00028ab102960, Zm00028ab112910, Zm00028ab117320, Zm00028ab117370, Zm00028ab122820, Zm00028ab139150, Zm00028ab149780, Zm00028ab171660, Zm00028ab191670, Zm00028ab196200, Zm00028ab203320, Zm00028ab222690, Zm00028ab225010, Zm00028ab230970, Zm00028ab296980, Zm00028ab322290, Zm00028ab376930, Zm00028ab383780, Zm00028ab257670, Zm00028ab373430, Zm00028ab445560, Zm00028ab091150, Zm00028ab102330, Zm00028ab151240, Zm00028ab154640, Zm00028ab194940, Zm00028ab266060, Zm00028ab316760, Zm00028ab322720, Zm00028ab340320

This is the pathway phospholipid remodeling (phosphatidylcholine, yeast)

Identifier: PWY-7416
Pathway class: Phosphatidylcholine Biosynthesis
Linked pathways: 1,2-dipalmitoyl-phosphatidylcholine -> phosphatidylcholine biosynthesis V
Evidence in the reference record: experimental
References: PMID 22345606, 14321173, 31173, 14413818, 17726007, 16339082, 22090344, 19608739, 7871882, 16135509, 16267052, 20332534, 9930410, 15588229

Summary (from the reference record of this pathway):
The homeostasis of glycerophospholipids constitutes an indispensable element for buildup, maintenance and component dynamics of cell membranes in all organisms. The many different phospholipid molecular species found in yeast basically vary in their composition of fatty acids esterified to the sn-1 and sn-2 position of a phosphorylated glycerol and a head group which can either be a choline, ethanolamine, L-serine, myo-inositol or the one phospholipid without a head group, i.e. phosphatidate (for example 1-18:1-2-18:1-phosphatidylethanolamine) [PMID 14321173, 22345606]. After the de novo synthesis of phospholipids in the Kennedy pathway (see diacylglycerol and triacylglycerol biosynthesis, phosphatidylcholine biosynthesis I) glycerophospholipids can be degraded (see triacylglycerol degradation, phospholipids degradation) and remodeled (this pathway; see also phospholipid remodeling (phosphatidylethanolamine) and phospholipid remodeling (phosphatidate, yeast)). The latter has been proposed by William E.M. Lands [PMID 14413818] who describes in the eponymous 'Lands cycle' a de-acylation-re-acylation process of phospholipids typically characterized by saturated acyl chains at the sn-1 and unsaturated acyl chains at the sn-2 position [PMID 7871882].

This remodeling process starts with the de-acylation at the sn-2 position of phospholipids catalyzed by phospholipases (e.g. phospholipase A2) generating the corresponding lyso-phospholipids. The resulting lyso-phospholipids represent the substrates for acyl-CoA dependent lyso-phospholipid acyltransferases or phospholipid transacylases which can re-acylate the sn-2 position. Generally, the Lands cycle constitutes an exchange of fatty acids at the sn-2 position which is an substantial factor in the maintenance of the homeostasis of phospholipids [PMID 17010666]. This de- and re-acylation process translates into many physiological functions, for example increasing membrane fluidity through a higher percentage of unsaturated acyl chains, re-esterification of exogenous lyso-phospholipids [PMID 17726007], buffering excess toxic fatty acids [PMID 22090344, 19608739] and maintenance of the intrinsic membrane curvature necessary to preserve membrane integrity [PMID 16339082, 31173].

In the phosphatidylcholine remodeling pathway the de-acylation of 1,2-dipalmitoyl-phosphatidylcholine is catalyzed by the phospholipase A2 activity of the triacylglycerol lipase TGL4p [PMID 16135509, 16267052, 20332534] whereas the re-acylation of 1-16:0-2-lysophosphatidylcholine is carried out by the acyl-CoA dependent lyso-phosphatidylcholine acyltransferase (TAZ1p) [PMID 9930410, 15588229]. Phosphatidylcholine (PC) is a very dominant phospholipid species in membranes of most eukaryotic organisms [PMID 17010666] and as such its homeostasis must be under a very tight control to ensure the proper functioning of cell membranes [PMID 16339082].
